Clusters of the STRING functional association network
Organism: Rhodotorula toruloides
Each line gives the genes, then the name.

BN2166_0015700, BN2166_0036110, BN2166_0031570, BN2166_0048080, BN2166_0063310 -> Formation of Senescence-Associated Heterochromatin Foci (SAHF), and Pyruvate
BN2166_0016650, BN2166_0037200, BN2166_0033830, BN2166_0038370, BN2166_0060930 -> Copper ion transmembrane transport
BN2166_0020150, BN2166_0026750, BN2166_0002520, BN2166_0017730, BN2166_0041550, BN2166_0032960, BN2166_0048460, BN2166_0055090, BN2166_0059510, BN2166_0050070, BN2166_0071280, BN2166_0073410 -> Ferric-chelate reductase activity, and PB1 domain
BN2166_0020150, BN2166_0002520, BN2166_0041550, BN2166_0048460, BN2166_0059510 -> Ferric-chelate reductase activity
BN2166_0051760, BN2166_0007050, BN2166_0001280, BN2166_0011600, BN2166_0007790, BN2166_0008060, BN2166_0019440, BN2166_0002970, BN2166_0018430, BN2166_0035050, BN2166_0012470, BN2166_0027680, BN2166_0031480, BN2166_0032480, BN2166_0047700, BN2166_0052600, BN2166_0042110, BN2166_0042410, BN2166_0038320, BN2166_0055410, BN2166_0061940, BN2166_0047520, BN2166_0067630, BN2166_0053870, BN2166_0069730, BN2166_0073690, BN2166_0073380, BN2166_0070270 -> Regulation of actin filament length, and Cortical actin cytoskeleton
BN2166_0051760, BN2166_0011600, BN2166_0007790, BN2166_0019440, BN2166_0002970, BN2166_0018430, BN2166_0035050, BN2166_0012470, BN2166_0027680, BN2166_0031480, BN2166_0047700, BN2166_0052600, BN2166_0042110, BN2166_0038320, BN2166_0055410, BN2166_0061940, BN2166_0047520, BN2166_0069730, BN2166_0073690, BN2166_0073380, BN2166_0070270 -> Regulation of actin filament length, and Actin/actin-like conserved site
BN2166_0008400, BN2166_0006160, BN2166_0011390, BN2166_0028200, BN2166_0023440, BN2166_0011020, BN2166_0013470, BN2166_0039200, BN2166_0039300, BN2166_0032090, BN2166_0030580, BN2166_0040560, BN2166_0047880, BN2166_0037570, BN2166_0065740, BN2166_0052270, BN2166_0059270 -> Mixed, incl. Homologous chromosome pairing at meiosis, and Reproduction
BN2166_0006160, BN2166_0011390, BN2166_0028200, BN2166_0023440, BN2166_0011020, BN2166_0039200, BN2166_0039300, BN2166_0032090, BN2166_0030580, BN2166_0040560, BN2166_0052270, BN2166_0059270 -> Mixed, incl. Homologous chromosome pairing at meiosis, and Reproduction
BN2166_0011390, BN2166_0011020, BN2166_0039300, BN2166_0030580, BN2166_0052270 -> Mixed, incl. Lateral element, and Lipase (class 3)
BN2166_0051760, BN2166_0011600, BN2166_0007790, BN2166_0019440, BN2166_0035050, BN2166_0012470, BN2166_0027680, BN2166_0047700, BN2166_0052600, BN2166_0042110, BN2166_0055410, BN2166_0061940, BN2166_0069730, BN2166_0073380 -> Arp2/3 protein complex, and Formin, FH2 domain
BN2166_0006160, BN2166_0028200, BN2166_0032090, BN2166_0040560, BN2166_0059270 -> Homologous chromosome pairing at meiosis, and DNA topoisomerase type II (double strand cut, ATP-hydrolyzing) activity
BN2166_0006150, BN2166_0000430, BN2166_0012300, BN2166_0011290, BN2166_0021400, BN2166_0002120, BN2166_0002220, BN2166_0018810, BN2166_0024840, BN2166_0026190, BN2166_0023910, BN2166_0028940, BN2166_0027360, BN2166_0033440, BN2166_0035910, BN2166_0036830, BN2166_0037960, BN2166_0025070, BN2166_0043390, BN2166_0042780, BN2166_0046340, BN2166_0055950, BN2166_0060500, BN2166_0060700, BN2166_0051180, BN2166_0054380, BN2166_0064000, BN2166_0060690, BN2166_0044070, BN2166_0059830, BN2166_0069900, BN2166_0062130, BN2166_0060960, BN2166_0072400, BN2166_0066840, BN2166_0066530, BN2166_0069080, BN2166_0066810, BN2166_0066860, BN2166_0059070, BN2166_0073010, BN2166_0065970, BN2166_0070520 -> Mixed, incl. Amino acid/polyamine transporter I, and Biosynthesis of unsaturated fatty acids
BN2166_0006150, BN2166_0011290, BN2166_0021400, BN2166_0018810, BN2166_0024840, BN2166_0026190, BN2166_0028940, BN2166_0027360, BN2166_0033440, BN2166_0035910, BN2166_0036830, BN2166_0037960, BN2166_0025070, BN2166_0043390, BN2166_0042780, BN2166_0046340, BN2166_0060500, BN2166_0060700, BN2166_0051180, BN2166_0054380, BN2166_0064000, BN2166_0044070, BN2166_0069900, BN2166_0060960, BN2166_0072400, BN2166_0066840, BN2166_0066530, BN2166_0069080, BN2166_0066810, BN2166_0066860, BN2166_0059070, BN2166_0073010, BN2166_0065970 -> Mixed, incl. Amino acid/polyamine transporter I, and Biosynthesis of unsaturated fatty acids
BN2166_0006150, BN2166_0011290, BN2166_0021400, BN2166_0018810, BN2166_0024840, BN2166_0027360, BN2166_0033440, BN2166_0042780, BN2166_0046340, BN2166_0060700, BN2166_0051180, BN2166_0054380, BN2166_0044070, BN2166_0069900, BN2166_0060960, BN2166_0072400, BN2166_0066840, BN2166_0066530, BN2166_0069080, BN2166_0066810, BN2166_0059070, BN2166_0065970 -> Amino acid/polyamine transporter I, and Biosynthesis of unsaturated fatty acids
BN2166_0021400, BN2166_0018810, BN2166_0033440, BN2166_0046340, BN2166_0054380, BN2166_0044070, BN2166_0072400, BN2166_0066840, BN2166_0066530, BN2166_0069080, BN2166_0059070 -> Amino acid/polyamine transporter I, and Fungal trichothecene efflux pump (TRI12)
BN2166_0019440, BN2166_0047700, BN2166_0061940, BN2166_0069730, BN2166_0073380 -> Arp2/3 protein complex
BN2166_0021400, BN2166_0054380, BN2166_0044070, BN2166_0069080, BN2166_0059070 -> Amino acid/polyamine transporter I
BN2166_0006150, BN2166_0011290, BN2166_0024840, BN2166_0069900, BN2166_0060960 -> Eisosome component PIL1, and Arachidonic acid metabolism
BN2166_0026190, BN2166_0028940, BN2166_0035910, BN2166_0036830, BN2166_0060500, BN2166_0064000, BN2166_0073010 -> Mixed, incl. Amidohydrolase 3, and GRIP domain
BN2166_0000430, BN2166_0012300, BN2166_0002120, BN2166_0002220, BN2166_0023910, BN2166_0055950, BN2166_0060690, BN2166_0059830, BN2166_0062130, BN2166_0070520 -> Mixed, incl. TauD/TfdA-like domain, and Tricalbin, C2B domain
BN2166_0012300, BN2166_0002220, BN2166_0055950, BN2166_0062130, BN2166_0070520 -> TauD/TfdA-like domain, and Tricalbin, C2B domain
BN2166_0047660, BN2166_0008150, BN2166_0006940, BN2166_0007940, BN2166_0006010, BN2166_0020000, BN2166_0012460, BN2166_0013780, BN2166_0002870, BN2166_0006520, BN2166_0023680, BN2166_0027710, BN2166_0030060, BN2166_0030730, BN2166_0019070, BN2166_0033960, BN2166_0034580, BN2166_0021220, BN2166_0047900, BN2166_0049200, BN2166_0056500, BN2166_0049330, BN2166_0054740, BN2166_0055490, BN2166_0058540, BN2166_0056680, BN2166_0059380, BN2166_0065890, BN2166_0062210, BN2166_0066080, BN2166_0052170, BN2166_0072330, BN2166_0065870, BN2166_0067570, BN2166_0073570 -> ABC-type transporter activity, and Biosynthesis of unsaturated fatty acids
BN2166_0047660, BN2166_0008150, BN2166_0006940, BN2166_0007940, BN2166_0006010, BN2166_0020000, BN2166_0012460, BN2166_0013780, BN2166_0002870, BN2166_0006520, BN2166_0023680, BN2166_0027710, BN2166_0030730, BN2166_0019070, BN2166_0033960, BN2166_0034580, BN2166_0049200, BN2166_0056500, BN2166_0049330, BN2166_0054740, BN2166_0055490, BN2166_0058540, BN2166_0056680, BN2166_0059380, BN2166_0062210, BN2166_0066080, BN2166_0052170, BN2166_0072330, BN2166_0067570, BN2166_0073570 -> ABC-type transporter activity, and Proteolipid membrane potential modulator
BN2166_0047660, BN2166_0006940, BN2166_0007940, BN2166_0006010, BN2166_0020000, BN2166_0012460, BN2166_0013780, BN2166_0002870, BN2166_0006520, BN2166_0023680, BN2166_0027710, BN2166_0030730, BN2166_0019070, BN2166_0033960, BN2166_0034580, BN2166_0049200, BN2166_0056500, BN2166_0049330, BN2166_0054740, BN2166_0055490, BN2166_0058540, BN2166_0056680, BN2166_0059380, BN2166_0052170, BN2166_0073570 -> ABC-type transporter activity, and PDK/BCKDK protein kinase
BN2166_0006940, BN2166_0006010, BN2166_0020000, BN2166_0012460, BN2166_0013780, BN2166_0002870, BN2166_0023680, BN2166_0027710, BN2166_0030730, BN2166_0033960, BN2166_0034580, BN2166_0049200, BN2166_0056500, BN2166_0049330, BN2166_0054740, BN2166_0055490, BN2166_0058540, BN2166_0056680, BN2166_0052170, BN2166_0073570 -> ABC-type transporter activity
BN2166_0006940, BN2166_0006010, BN2166_0020000, BN2166_0013780, BN2166_0002870, BN2166_0027710, BN2166_0056500, BN2166_0049330, BN2166_0054740, BN2166_0055490, BN2166_0058540, BN2166_0052170, BN2166_0073570 -> ABC transporter transmembrane region, and ABC transporter family G domain
BN2166_0020000, BN2166_0013780, BN2166_0002870, BN2166_0027710, BN2166_0056500, BN2166_0054740, BN2166_0055490, BN2166_0073570 -> ABC transporter transmembrane region
BN2166_0051760, BN2166_0011600, BN2166_0035050, BN2166_0012470, BN2166_0027680 -> Formin, FH2 domain, and Meiotically up-regulated protein Msb1/Mug8
BN2166_0013150, BN2166_0003460, BN2166_0003470, BN2166_0012520, BN2166_0067640, BN2166_0071610 -> Mixed, incl. Single-stranded DNA helicase activity, and OPT oligopeptide transporter protein
BN2166_0008100, BN2166_0001590, BN2166_0000510, BN2166_0005030, BN2166_0008680, BN2166_0009980, BN2166_0010180, BN2166_0024200, BN2166_0014080, BN2166_0025750, BN2166_0025950, BN2166_0026250, BN2166_0029250, BN2166_0017760, BN2166_0008720, BN2166_0008970, BN2166_0023330, BN2166_0010170, BN2166_0026760, BN2166_0027860, BN2166_0029060, BN2166_0041850, BN2166_0043850, BN2166_0044300, BN2166_0045400, BN2166_0034060, BN2166_0034610, BN2166_0034710, BN2166_0039240, BN2166_0046750, BN2166_0036610, BN2166_0026720, BN2166_0055350, BN2166_0031820, BN2166_0060050, BN2166_0055340, BN2166_0056430, BN2166_0067850, BN2166_0059180, BN2166_0057810, BN2166_0069600, BN2166_0058110, BN2166_0063290, BN2166_0061630, BN2166_0046570, BN2166_0065290, BN2166_0072150, BN2166_0072200, BN2166_0069590, BN2166_0070390, BN2166_0053120, BN2166_0068280, BN2166_0072740, BN2166_0068360, BN2166_0058120, BN2166_0073780, BN2166_0065270, BN2166_0068320, BN2166_0071420, BN2166_0072730 -> Citrate cycle (TCA cycle), and Oxidoreductase activity, acting on the aldehyde or oxo group of donors, disulfide as acceptor
BN2166_0008100, BN2166_0001590, BN2166_0000510, BN2166_0008680, BN2166_0009980, BN2166_0010180, BN2166_0024200, BN2166_0014080, BN2166_0025750, BN2166_0025950, BN2166_0026250, BN2166_0017760, BN2166_0008970, BN2166_0023330, BN2166_0010170, BN2166_0027860, BN2166_0029060, BN2166_0041850, BN2166_0043850, BN2166_0044300, BN2166_0045400, BN2166_0034060, BN2166_0034610, BN2166_0039240, BN2166_0046750, BN2166_0036610, BN2166_0026720, BN2166_0055350, BN2166_0031820, BN2166_0060050, BN2166_0055340, BN2166_0067850, BN2166_0057810, BN2166_0069600, BN2166_0058110, BN2166_0063290, BN2166_0061630, BN2166_0046570, BN2166_0072150, BN2166_0072200, BN2166_0070390, BN2166_0053120, BN2166_0072740, BN2166_0068360, BN2166_0058120, BN2166_0073780, BN2166_0068320, BN2166_0071420, BN2166_0072730 -> Citrate cycle (TCA cycle), and Oxidoreductase activity, acting on the aldehyde or oxo group of donors, disulfide as acceptor
BN2166_0008100, BN2166_0000510, BN2166_0008680, BN2166_0009980, BN2166_0010180, BN2166_0024200, BN2166_0014080, BN2166_0025950, BN2166_0026250, BN2166_0017760, BN2166_0008970, BN2166_0023330, BN2166_0010170, BN2166_0027860, BN2166_0029060, BN2166_0041850, BN2166_0043850, BN2166_0045400, BN2166_0039240, BN2166_0026720, BN2166_0055350, BN2166_0060050, BN2166_0057810, BN2166_0069600, BN2166_0058110, BN2166_0063290, BN2166_0046570, BN2166_0072200, BN2166_0070390, BN2166_0053120, BN2166_0068360, BN2166_0058120, BN2166_0073780, BN2166_0068320, BN2166_0071420 -> Citrate cycle (TCA cycle), and Oxidoreductase activity, acting on the aldehyde or oxo group of donors, disulfide as acceptor
BN2166_0008100, BN2166_0000510, BN2166_0010180, BN2166_0024200, BN2166_0014080, BN2166_0026250, BN2166_0023330, BN2166_0010170, BN2166_0027860, BN2166_0041850, BN2166_0039240, BN2166_0055350, BN2166_0057810, BN2166_0058110, BN2166_0068360, BN2166_0058120, BN2166_0068320 -> Dihydrolipoyl dehydrogenase complex, and e3 binding domain
BN2166_0000510, BN2166_0010180, BN2166_0024200, BN2166_0026250, BN2166_0023330, BN2166_0010170, BN2166_0027860, BN2166_0039240, BN2166_0057810, BN2166_0058110, BN2166_0058120, BN2166_0068320 -> Dihydrolipoyl dehydrogenase complex, and Pyruvate dehydrogenase complex
BN2166_0024200, BN2166_0026250, BN2166_0023330, BN2166_0027860, BN2166_0058120 -> Pyruvate dehydrogenase complex
BN2166_0009980, BN2166_0025950, BN2166_0017760, BN2166_0008970, BN2166_0043850, BN2166_0045400, BN2166_0026720, BN2166_0060050, BN2166_0069600, BN2166_0063290, BN2166_0046570, BN2166_0072200, BN2166_0070390, BN2166_0073780, BN2166_0071420 -> Mitochondrial electron transport, succinate to ubiquinone, and Malate metabolic process
BN2166_0031480, BN2166_0038320, BN2166_0047520, BN2166_0073690, BN2166_0070270 -> Positive regulation of protein depolymerization, and Actinin-type actin-binding domain, conserved site
BN2166_0008970, BN2166_0043850, BN2166_0045400, BN2166_0046570, BN2166_0072200, BN2166_0073780 -> Fumarate reductase complex, and succinate-CoA ligase complex
BN2166_0025950, BN2166_0026720, BN2166_0060050, BN2166_0069600, BN2166_0063290 -> Malate metabolic process, and Citrate synthase-like, large alpha subdomain
BN2166_0001590, BN2166_0025750, BN2166_0044300, BN2166_0034060, BN2166_0034610, BN2166_0031820, BN2166_0055340, BN2166_0067850, BN2166_0061630, BN2166_0072150, BN2166_0072740, BN2166_0072730 -> Isocitrate/isopropylmalate dehydrogenase, and Aconitase C-terminal domain
